Organism: Chitinivibrio alkaliphilus ACht1. Proteins placed by automatic annotation (unreviewed entries).

Sub-pathway: 1-deoxy-D-xylulose 5-phosphate from D-glyceraldehyde 3-phosphate and pyruvate
Step 1 of 1: 1-deoxy-D-xylulose-5-phosphate synthase (EC 2.2.1.7). Genes: dxs (CALK_0088, U7DEF3)
  D-glyceraldehyde 3-phosphate + pyruvate + H(+) = 1-deoxy-D-xylulose 5-phosphate + CO2 [RHEA:12605]

Pathway: 1-deoxy-D-xylulose 5-phosphate biosynthesis (metabolic intermediate biosynthesis) in Chitinivibrio alkaliphilus ACht1.
